# Oxidative phosphorylation - Helobdella robusta
KEGG pathway hro00190
Organism: Helobdella robusta (Eukaryotes > Animals > other Protostomes > Annelids)
The steps and any description are KEGG's general ones. This genome's genes are matched to them by orthology.
Class: Metabolism > Energy metabolism

Reactions
  Succinate + Quinone => Fumarate + Hydroquinone. Quinone + Succinate <=> Hydroquinone + Fumarate (R02164, EC 1.3.5.1). Catalysed by succinate dehydrogenase (ubiquinone) flavoprotein subunit: HELRODRAFT_94219; succinate dehydrogenase (ubiquinone) iron-sulfur subunit: HELRODRAFT_185494; succinate dehydrogenase (ubiquinone) cytochrome b560 subunit: HELRODRAFT_76590; succinate dehydrogenase (ubiquinone) membrane anchor subunit: HELRODRAFT_66046.
  Ubiquinone + NADH + H+ => Ubiquinol + NAD+. Ubiquinone + NADH + H+ + 4 H+ <=> Ubiquinol + NAD+ + 4 H+ (R11945, EC 7.1.1.2). Catalysed by NADH-ubiquinone oxidoreductase chain 1: HELRODRAFT_92831; NADH-ubiquinone oxidoreductase chain 3: HELRODRAFT_147263, HELRODRAFT_83278; NADH-ubiquinone oxidoreductase chain 4: HELRODRAFT_184509; NADH-ubiquinone oxidoreductase chain 4L: HELRODRAFT_113318, HELRODRAFT_85898, HELRODRAFT_92830; NADH-ubiquinone oxidoreductase chain 5: HELRODRAFT_93011; NADH-ubiquinone oxidoreductase chain 6: HELRODRAFT_93032; NADH dehydrogenase (ubiquinone) Fe-S protein 1: HELRODRAFT_185731; NADH dehydrogenase (ubiquinone) Fe-S protein 2: HELRODRAFT_75061; NADH dehydrogenase (ubiquinone) Fe-S protein 3: HELRODRAFT_173514; NADH dehydrogenase (ubiquinone) Fe-S protein 7: HELRODRAFT_85573; NADH dehydrogenase (ubiquinone) Fe-S protein 8: HELRODRAFT_186088; NADH dehydrogenase (ubiquinone) flavoprotein 1: HELRODRAFT_104983; NADH dehydrogenase (ubiquinone) flavoprotein 2: HELRODRAFT_157926.
  Ubiquinone + Succinate <=> Ubiquinol + Fumarate (R13223, EC 1.3.5.1). Catalysed by succinate dehydrogenase (ubiquinone) flavoprotein subunit: HELRODRAFT_94219; succinate dehydrogenase (ubiquinone) iron-sulfur subunit: HELRODRAFT_185494.

Other genes on the map
  HELRODRAFT_180765: hypothetical protein [K03937]
  HELRODRAFT_159767: hypothetical protein [K03938]
  HELRODRAFT_75835: hypothetical protein [K03946]
  HELRODRAFT_181748: hypothetical protein [K03949]
  HELRODRAFT_73194: hypothetical protein [K03950]
  HELRODRAFT_161235: hypothetical protein [K03951]
  HELRODRAFT_84162: hypothetical protein [K03952]
  HELRODRAFT_98836: hypothetical protein [K03953]
  HELRODRAFT_181747: hypothetical protein [K03954]
  HELRODRAFT_86883: hypothetical protein [K03955]
  HELRODRAFT_72173: hypothetical protein [K11352]
  HELRODRAFT_186249: hypothetical protein [K11353]
  HELRODRAFT_170101: hypothetical protein [K03959]
  HELRODRAFT_184136: hypothetical protein [K03961]
  HELRODRAFT_185877: hypothetical protein [K03962]
  HELRODRAFT_77768: hypothetical protein [K03963]
  HELRODRAFT_178341: hypothetical protein [K03965]
  HELRODRAFT_77448: hypothetical protein [K03966]
  HELRODRAFT_161570: hypothetical protein [K11351]
  HELRODRAFT_180594: hypothetical protein [K03968]
  HELRODRAFT_77345: hypothetical protein [K00411; EC 7.1.1.8]
  HELRODRAFT_185615: hypothetical protein [K00413]
  HELRODRAFT_185865: hypothetical protein [K00415]
  HELRODRAFT_114981: hypothetical protein [K00416]
  HELRODRAFT_76160: hypothetical protein [K00417]
  HELRODRAFT_86839: hypothetical protein [K00418]
  HELRODRAFT_88593: hypothetical protein [K00419]
  HELRODRAFT_85716: hypothetical protein [K02257; EC 2.5.1.141]
  HELRODRAFT_85763: hypothetical protein [K02257; EC 2.5.1.141]
  HELRODRAFT_69935: hypothetical protein [K02263]
  HELRODRAFT_70304: hypothetical protein [K02264]
  HELRODRAFT_108466: hypothetical protein [K02266]
  HELRODRAFT_75683: hypothetical protein [K02267]
  HELRODRAFT_83384: hypothetical protein [K02268]
  HELRODRAFT_181472: hypothetical protein [K02270]
  HELRODRAFT_185582: hypothetical protein [K02272]
  HELRODRAFT_71383: hypothetical protein [K02258]
  HELRODRAFT_87016: hypothetical protein [K02259; EC 1.17.99.9]
  HELRODRAFT_161888: hypothetical protein [K02260]
  HELRODRAFT_84705: hypothetical protein [K02260]
  HELRODRAFT_173260: hypothetical protein [K08738]
  HELRODRAFT_184942: hypothetical protein [K02132]
  HELRODRAFT_185579: hypothetical protein [K02133; EC 7.1.2.2]
  HELRODRAFT_73507: hypothetical protein [K02136]
  HELRODRAFT_158094: hypothetical protein [K02134]
  HELRODRAFT_80278: hypothetical protein [K02135]
  HELRODRAFT_185866: hypothetical protein [K02137]
  HELRODRAFT_92870: hypothetical protein [K02126]
  HELRODRAFT_71264: hypothetical protein [K02127]
  HELRODRAFT_185717: hypothetical protein [K02128]
  HELRODRAFT_108067: hypothetical protein [K02138]
  HELRODRAFT_126823: hypothetical protein [K02130]
  HELRODRAFT_189182: hypothetical protein [K02140]
  HELRODRAFT_127438: hypothetical protein [K02131]
  HELRODRAFT_157496: hypothetical protein [K02145; EC 7.1.2.2]
  HELRODRAFT_156985: hypothetical protein [K02147]
  HELRODRAFT_186621: hypothetical protein [K02147]
  HELRODRAFT_103807: hypothetical protein [K02148]
  HELRODRAFT_156435: hypothetical protein [K02148]
  HELRODRAFT_83905: hypothetical protein [K02149]
  HELRODRAFT_169350: hypothetical protein [K02150]
  HELRODRAFT_185294: hypothetical protein [K02150]
  HELRODRAFT_157894: hypothetical protein [K02151]
  HELRODRAFT_159295: hypothetical protein [K02152]
  HELRODRAFT_81462: hypothetical protein [K02144]
  HELRODRAFT_100933: hypothetical protein [K02154]
  HELRODRAFT_112954: hypothetical protein [K02154]
  HELRODRAFT_187007: hypothetical protein [K02154]
  HELRODRAFT_187042: hypothetical protein [K02154]
  HELRODRAFT_185574: hypothetical protein [K02155]
  HELRODRAFT_185694: hypothetical protein [K02155]
  HELRODRAFT_81066: hypothetical protein [K02155]
  HELRODRAFT_186197: hypothetical protein [K03661]
  HELRODRAFT_155605: hypothetical protein [K02146]
  HELRODRAFT_184940: hypothetical protein [K02146]
  HELRODRAFT_89692: hypothetical protein [K02153]
  HELRODRAFT_90060: hypothetical protein [K02153]
  HELRODRAFT_102728: hypothetical protein [K11725; EC 3.6.1.1, 3.1.3.-]
  HELRODRAFT_93282: hypothetical protein [K11726; EC 3.6.1.1]

Modules complete in this genome
  Succinate dehydrogenase (ubiquinone) (M00148)
